Organism: Schrenkiella parvula
Source: MapMan bin assignment (PLAZA 5.0)

Genes assigned to this bin (2):
- Sp5g14670
- Sp6g20570

MapMan bin: Protein homeostasis > proteolysis > metallopeptidase activities > FtsH endopeptidase activities > FtsH plastidial protease complexes > component FtsH7/9
Identifier: 19.4.5.8.2.2
Parent bin: Protein homeostasis > proteolysis > metallopeptidase activities > FtsH endopeptidase activities > FtsH plastidial protease complexes
